Purine nucleoside salvage in Adhaeribacter radiodurans

Class: Purine metabolism. Proteins placed by automatic annotation (unreviewed entries).

Other members. Genes: HUW48_06920 (A0A7L7L4U5)
